# Protein biosynthesis > organelle machinery > plastidial ribosome > large ribosomal subunit proteome > component psRPL11

Organism: Oryza sativa Kitaake
Source: MapMan bin assignment (PLAZA 5.0)

Genes assigned to this bin (1):
- OsKitaake03g019400

Identifier: 17.7.2.1.9
Parent bin: Protein biosynthesis > organelle machinery > plastidial ribosome > large ribosomal subunit proteome
